Fatty acid degradation - Corynebacterium singulare
KEGG pathway csx00071
Organism: Corynebacterium singulare (Prokaryotes > Bacteria > Actinomycetota > Corynebacterium)
Genes are placed on KEGG's reference pathway by orthology. The organism may not use every step.
Class: Metabolism > Lipid metabolism

[Reactions]
  Palmitoyl-CoA => trans-Hexadec-2-enoyl-CoA. Palmitoyl-CoA + FAD <=> trans-Hexadec-2-enoyl-CoA + FADH2 (R01279, EC 1.3.3.6). Catalysed by acyl-CoA oxidase: acx (CSING_11215).
  (S)-3-Hydroxyhexadecanoyl-CoA <=> 3-Oxopalmitoyl-CoA. (S)-3-Hydroxyhexadecanoyl-CoA + NAD+ <=> 3-Oxopalmitoyl-CoA + NADH + H+ (R04737, EC 1.1.1.35). Catalysed by 3-hydroxyacyl-CoA dehydrogenase: fadB (CSING_03205).
  Tetradecanoyl-CoA => trans-Tetradec-2-enoyl-CoA. Tetradecanoyl-CoA + FAD <=> trans-Tetradec-2-enoyl-CoA + FADH2 (R03990, EC 1.3.3.6). Catalysed by acyl-CoA oxidase: acx.
  (S)-3-Hydroxytetradecanoyl-CoA <=> 3-Oxotetradecanoyl-CoA. (S)-3-Hydroxytetradecanoyl-CoA + NAD+ <=> 3-Oxotetradecanoyl-CoA + NADH (R04739, EC 1.1.1.35). Catalysed by 3-hydroxyacyl-CoA dehydrogenase: fadB.
  Lauroyl-CoA => 2-trans-Dodecenoyl-CoA. Lauroyl-CoA + FAD <=> 2-trans-Dodecenoyl-CoA + FADH2 (R03857, EC 1.3.3.6). Catalysed by acyl-CoA oxidase: acx.
  (S)-3-Hydroxydodecanoyl-CoA <=> 3-Oxododecanoyl-CoA. (S)-3-Hydroxydodecanoyl-CoA + NAD+ <=> 3-Oxododecanoyl-CoA + NADH + H+ (R04741, EC 1.1.1.35). Catalysed by 3-hydroxyacyl-CoA dehydrogenase: fadB.
  Decanoyl-CoA => trans-Dec-2-enoyl-CoA. Decanoyl-CoA + FAD <=> trans-Dec-2-enoyl-CoA + FADH2 (R04754, EC 1.3.3.6). Catalysed by acyl-CoA oxidase: acx.
  (S)-Hydroxydecanoyl-CoA <=> 3-Oxodecanoyl-CoA. (S)-Hydroxydecanoyl-CoA + NAD+ <=> 3-Oxodecanoyl-CoA + NADH + H+ (R04743, EC 1.1.1.35). Catalysed by 3-hydroxyacyl-CoA dehydrogenase: fadB.
  Octanoyl-CoA => trans-Oct-2-enoyl-CoA. Octanoyl-CoA + FAD <=> trans-Oct-2-enoyl-CoA + FADH2 (R03777, EC 1.3.3.6). Catalysed by acyl-CoA oxidase: acx.
  (S)-3-Hydroxyoctanoyl-CoA <=> 3-Oxooctanoyl-CoA. (S)-3-Hydroxyoctanoyl-CoA + NAD+ <=> 3-Oxooctanoyl-CoA + NADH + H+ (R04745, EC 1.1.1.35). Catalysed by 3-hydroxyacyl-CoA dehydrogenase: fadB.
  Hexanoyl-CoA => trans-Hex-2-enoyl-CoA. Hexanoyl-CoA + FAD <=> trans-Hex-2-enoyl-CoA + FADH2 (R04751, EC 1.3.3.6). Catalysed by acyl-CoA oxidase: acx.
  (S)-Hydroxyhexanoyl-CoA <=> 3-Oxohexanoyl-CoA. (S)-Hydroxyhexanoyl-CoA + NAD+ <=> 3-Oxohexanoyl-CoA + NADH + H+ (R04748, EC 1.1.1.35). Catalysed by 3-hydroxyacyl-CoA dehydrogenase: fadB.
  3-Oxohexanoyl-CoA <=> Butanoyl-CoA + Acetyl-CoA. Acetyl-CoA + Butanoyl-CoA <=> CoA + 3-Oxohexanoyl-CoA (R01177, EC 2.3.1.9). Catalysed by acetyl-CoA C-acetyltransferase: bktB (CSING_03210), fadA2 (CSING_11210).
  Butanoyl-CoA => Crotonoyl-CoA. Butanoyl-CoA + FAD <=> FADH2 + Crotonoyl-CoA (R01175, EC 1.3.3.6). Catalysed by acyl-CoA oxidase: acx.
  (S)-3-Hydroxybutanoyl-CoA <=> Acetoacetyl-CoA. (S)-3-Hydroxybutanoyl-CoA + NAD+ <=> Acetoacetyl-CoA + NADH + H+ (R01975, EC 1.1.1.35). Catalysed by 3-hydroxyacyl-CoA dehydrogenase: fadB.
  Acetoacetyl-CoA <=> Acetyl-CoA. 2 Acetyl-CoA <=> CoA + Acetoacetyl-CoA (R00238, EC 2.3.1.9). Catalysed by acetyl-CoA C-acetyltransferase: bktB, fadA2.
  Hexadecanoic acid <=> Palmitoyl-CoA. ATP + Hexadecanoic acid + CoA <=> AMP + Palmitoyl-CoA + Diphosphate (R01280, EC 6.2.1.3). Catalysed by long-chain-fatty-acid---CoA ligase: fadD2 (CSING_01640), fadD3 (CSING_01645), fadD15 (CSING_10060).
  Glutaryl-CoA => Crotonoyl-CoA. Glutaryl-CoA + FAD <=> FADH2 + Crotonoyl-CoA + CO2 (R02487, EC 1.3.8.6). Catalysed by glutaryl-CoA dehydrogenase: CSING_03195.

[Compounds on the reference map, across all species]
CoA; Acetyl-CoA; Aldehyde; Butanoyl-CoA; Palmitoyl-CoA; Fatty acid; Primary alcohol; Acyl-carrier protein; Hexadecanoic acid; Acetoacetyl-CoA; Reduced rubredoxin; Oxidized rubredoxin; Glutarate; Hexadecanal; Glutaryl-CoA; Long-chain fatty acid; 1-Hexadecanol; Crotonoyl-CoA; (S)-3-Hydroxybutanoyl-CoA; Alkane; Lauroyl-CoA; Octanoyl-CoA; Tetradecanoyl-CoA; L-Palmitoylcarnitine; 2-trans-Dodecenoyl-CoA; omega-Hydroxy fatty acid; (R)-3-Hydroxybutanoyl-CoA; alpha-Hydroxy fatty acid; (S)-3-Hydroxyhexadecanoyl-CoA; 3-Oxopalmitoyl-CoA; (S)-3-Hydroxytetradecanoyl-CoA; 3-Oxotetradecanoyl-CoA; (S)-3-Hydroxydodecanoyl-CoA; 3-Oxododecanoyl-CoA; (S)-Hydroxydecanoyl-CoA; 3-Oxodecanoyl-CoA; (S)-3-Hydroxyoctanoyl-CoA; 3-Oxooctanoyl-CoA; (S)-Hydroxyhexanoyl-CoA; 3-Oxohexanoyl-CoA; Hexanoyl-CoA; trans-Hex-2-enoyl-CoA; trans-Hexadec-2-enoyl-CoA; trans-Tetradec-2-enoyl-CoA; Decanoyl-CoA; trans-Dec-2-enoyl-CoA; trans-Oct-2-enoyl-CoA; trans,cis-Lauro-2,6-dienoyl-CoA; cis,cis-3,6-Dodecadienoyl-CoA; Long-chain acyl-[acyl-carrier protein]

[Modules complete in this genome]
  beta-Oxidation, acyl-CoA synthesis (M00086)

[Related pathways]
  Citrate cycle (TCA cycle); Fatty acid biosynthesis; Glycerolipid metabolism; Glyoxylate and dicarboxylate metabolism; Butanoate metabolism
